Organism: Physcomitrium patens
Source: MapMan bin assignment (PLAZA 5.0)

Genes assigned to this bin (1):
- LOC112274865 (uncharacterized LOC112274865)

MapMan bin: RNA processing > ribonuclease activities > RNA-dependent RNase P complex > component RPP21
Identifier: 16.6.3.7
Parent bin: RNA processing > ribonuclease activities > RNA-dependent RNase P complex
